N-Glycan biosynthesis - Micromonas pusilla
KEGG pathway mpp00510
Organism: Micromonas pusilla (Eukaryotes > Plants > Green algae > Mamiellophyceae)
Projected from a reference pathway through KEGG orthologs, so not all of it need apply to this organism.
Class: Metabolism > Glycan biosynthesis and metabolism

N-glycans or asparagine-linked glycans are major constituents of glycoproteins in eukaryotes. N-glycans are covalently attached to asparagine with the consensus sequence of Asn-X-Ser/Thr by an N-glycosidic bond, GlcNAc b1- Asn. Biosynthesis of N-glycans begins on the cytoplasmic face of the ER membrane with the transferase reaction of UDP-GlcNAc and the lipid-like precursor P-Dol (dolichol phosphate) to generate GlcNAc a1- PP-Dol. After sequential addition of monosaccharides by ALG glycosyltransferases, the N-glycan precursor is attached by the OST (oligosaccharyltransferase) complex to the polypeptide chain that is being synthesized and translocated through the ER membrane. The protein-bound N-glycan precursor is subsequently trimmed, extended, and modified in the ER and Golgi by a complex series of reactions catalyzed by membrane-bound glycosidases and glycosyltransferases. N-glycans thus synthesized are classified into three types: high-mannose type, complex type, and hybrid type. Defects in N-glycan biosynthesis lead to a variety of human diseases known as congenital disorders of glycosylation.

## N-glycan precursor biosynthesis (module M00055, partly present)
1. Dolichyl phosphate => N-Acetyl-D-glucosaminyldiphosphodolichol. UDP-N-acetyl-alpha-D-glucosamine + Dolichyl phosphate <=> UMP + N-Acetyl-D-glucosaminyldiphosphodolichol (R05969, EC 2.7.8.15). Catalysed by UDP-N-acetylglucosamine--dolichyl-phosphate N-acetylglucosaminephosphotransferase: MICPUCDRAFT_14927.
2. N-Acetyl-D-glucosaminyldiphosphodolichol => N,N'-Chitobiosyldiphosphodolichol. UDP-N-acetyl-D-glucosamine + N-Acetyl-D-glucosaminyldiphosphodolichol <=> UDP + N,N'-Chitobiosyldiphosphodolichol (R05970, EC 2.4.1.141). Catalysed by beta-1,4-N-acetylglucosaminyltransferase: MICPUCDRAFT_33783; beta-1,4-N-acetylglucosaminyltransferase: MICPUCDRAFT_26128.
3. N,N'-Chitobiosyldiphosphodolichol => (GlcNAc)2 (Man)1 (PP-Dol)1. GDP-D-mannose + N,N'-Chitobiosyldiphosphodolichol <=> GDP + G00003 (R05972, EC 2.4.1.142). Catalysed by beta-1,4-mannosyltransferase: MICPUCDRAFT_2692.
4. (GlcNAc)2 (Man)1 (PP-Dol)1 => (GlcNAc)2 (Man)2 (PP-Dol)1. GDP-D-mannose + G00003 <=> GDP + G00004 (R05973, EC 2.4.1.132). Catalysed by alpha-1,3/alpha-1,6-mannosyltransferase: MICPUCDRAFT_70800.
5. (GlcNAc)2 (Man)2 (PP-Dol)1 => (GlcNAc)2 (Man)3 (PP-Dol)1. GDP-D-mannose + G00004 <=> GDP + G00005 (R06238, EC 2.4.1.257). Catalysed by alpha-1,3/alpha-1,6-mannosyltransferase: MICPUCDRAFT_70800.
6. (GlcNAc)2 (Man)3 (PP-Dol)1 => (GlcNAc)2 (Man)4 (PP-Dol)1. G00005 + GDP-D-mannose <=> G10526 + GDP (R06127, EC 2.4.1.131). Catalysed by alpha-1,2-mannosyltransferase: MICPUCDRAFT_62070.
7. (GlcNAc)2 (Man)4 (PP-Dol)1 => (GlcNAc)2 (Man)5 (PP-Dol)1. G10526 + GDP-D-mannose <=> G00006 + GDP (R06128, EC 2.4.1.131). Catalysed by alpha-1,2-mannosyltransferase: MICPUCDRAFT_62070.
8. (GlcNAc)2 (Man)5 (PP-Dol)1 => (GlcNAc)2 (Man)6 (PP-Dol)1. Dolichyl phosphate D-mannose + G00006 <=> Dolichyl phosphate + G10595 (R06258, EC 2.4.1.258). Catalysed by alpha-1,3-mannosyltransferase: MICPUCDRAFT_3334.
9. (GlcNAc)2 (Man)6 (PP-Dol)1 => (GlcNAc)2 (Man)7 (PP-Dol)1. Dolichyl phosphate D-mannose + G10595 <=> Dolichyl phosphate + G10596 (R06259, EC 2.4.1.259). Catalysed by alpha-1,2-mannosyltransferase: MICPUCDRAFT_57017.
10. (GlcNAc)2 (Man)7 (PP-Dol)1 => (GlcNAc)2 (Man)8 (PP-Dol)1. Dolichyl phosphate D-mannose + G10596 <=> Dolichyl phosphate + G10597 (R06260, EC 2.4.1.260). Catalysed by alpha-1,6-mannosyltransferase: MICPUCDRAFT_22710.
11. (GlcNAc)2 (Man)8 (PP-Dol)1 => (GlcNAc)2 (Man)9 (PP-Dol)1. Dolichyl phosphate D-mannose + G10597 <=> Dolichyl phosphate + G00007 (R06261, EC 2.4.1.261). Catalysed by alpha-1,2-mannosyltransferase: MICPUCDRAFT_57017.
12. From the substrate of step 1: Dolichyl phosphate => Dolichyl beta-D-glucosyl phosphate. UDP-glucose + Dolichyl phosphate <=> UDP + Dolichyl beta-D-glucosyl phosphate (R01005, EC 2.4.1.117). Catalysed by dolichyl-phosphate beta-glucosyltransferase: MICPUCDRAFT_54974.
13. Dolichyl beta-D-glucosyl phosphate + (GlcNAc)2 (Man)9 (PP-Dol)1 => (Glc)1 (GlcNAc)2 (Man)9 (PP-Dol)1. Dolichyl D-glucosyl phosphate + G00007 <=> Dolichyl phosphate + G10598 (R06262, EC 2.4.1.267). Catalysed by alpha-1,3-glucosyltransferase: MICPUCDRAFT_35078.
14. (Glc)1 (GlcNAc)2 (Man)9 (PP-Dol)1 => (Glc)2 (GlcNAc)2 (Man)9 (PP-Dol)1. Dolichyl D-glucosyl phosphate + G10598 <=> Dolichyl phosphate + G10599 (R06263, EC 2.4.1.265). Catalysed by alpha-1,3-glucosyltransferase: MICPUCDRAFT_32727.
15. (Glc)2 (GlcNAc)2 (Man)9 (PP-Dol)1 => (Glc)3 (GlcNAc)2 (Man)9 (PP-Dol)1. Reaction R06264. No gene is listed for this step.

## N-glycan precursor trimming (module M00073, partly present)
1. (Glc)3 (GlcNAc)2 (Man)9 (Asn)1 => (Glc)2 (GlcNAc)2 (Man)9 (Asn)1. Reaction R05979. No gene is listed for this step.
2. (Glc)2 (GlcNAc)2 (Man)9 (Asn)1 => (Glc)1 (GlcNAc)2 (Man)9 (Asn)1. H2O + G00171 <=> D-Glucose + G00010 (R05980, EC 3.2.1.207). Catalysed by mannosyl-oligosaccharide alpha-1,3-glucosidase: MICPUCDRAFT_27057.
3. (Glc)1 (GlcNAc)2 (Man)9 (Asn)1 => (GlcNAc)2 (Man)9 (Asn)1. H2O + G00010 <=> D-Glucose + G00011 (R05981, EC 3.2.1.207). Catalysed by mannosyl-oligosaccharide alpha-1,3-glucosidase: MICPUCDRAFT_27057.
4. (GlcNAc)2 (Man)9 (Asn)1 => (GlcNAc)2 (Man)8 (Asn)1. H2O + G00011 <=> D-Mannose + G10694 (R06722, EC 3.2.1.209). Catalysed by endoplasmic reticulum Man9GlcNAc2 1,2-alpha-mannosidase: MICPUCDRAFT_15822.
5. (GlcNAc)2 (Man)8 (Asn)1 => (GlcNAc)2 (Man)5 (Asn)1. G10694 + 3 H2O <=> G00012 + 3 D-Mannose (R12479, EC 3.2.1.113). Catalysed by mannosyl-oligosaccharide alpha-1,2-mannosidase: MICPUCDRAFT_18963.

## Further reactions
- (GlcNAc)4 (Man)3 (Asn)1 => (GlcNAc)5 (Man)3 (Asn)1. UDP-N-acetyl-D-glucosamine + G00015 <=> UDP + G00019 (R05986, EC 2.4.1.144). Catalysed by beta-1,4-mannosyl-glycoprotein beta-1,4-N-acetylglucosaminyltransferase: MICPUCDRAFT_70792.
- (Glc)3 (GlcNAc)2 (Man)9 (PP-Dol)1 + Protein asparagine => Dolichyl diphosphate + (Glc)3 (GlcNAc)2 (Man)9 (Asn)1. Protein asparagine + G00008 <=> Dolichyl diphosphate + G00009 (R05976, EC 2.4.99.18). Catalysed by dolichyl-diphosphooligosaccharide---protein glycosyltransferase: MICPUCDRAFT_32514, MICPUCDRAFT_691.
- Dolichol => Dolichyl phosphate. CTP + Dolichol <=> CDP + Dolichyl phosphate (R01018, EC 2.7.1.108). Catalysed by dolichol kinase: MICPUCDRAFT_67543.
- GDP-mannose + Dolichyl phosphate => Dolichyl phosphate D-mannose. GDP-mannose + Dolichyl phosphate <=> GDP + Dolichyl phosphate D-mannose (R01009, EC 2.4.1.83). Catalysed by dolichol-phosphate mannosyltransferase: MICPUCDRAFT_49578; dolichol-phosphate mannosyltransferase subunit 3: MICPUCDRAFT_60003.
- (GlcNAc)2 (Man)5 (Asn)1 => (GlcNAc)3 (Man)5 (Asn)1. UDP-N-acetyl-D-glucosamine + G00012 <=> UDP + G00013 (R05983, EC 2.4.1.101). Catalysed by alpha-1,3-mannosyl-glycoprotein beta-1,2-N-acetylglucosaminyltransferase: MICPUCDRAFT_32201.
- Dolichyl diphosphate => Dolichyl phosphate. Dolichyl diphosphate + H2O <=> Dolichyl phosphate + Orthophosphate (R01004, EC 3.6.1.43). Catalysed by dolichyldiphosphatase: MICPUCDRAFT_31954.
- Polyprenol => Dolichol. Dolichol + NADP+ <=> Polyprenol + NADPH + H+ (R12299, EC 1.3.1.94). Catalysed by 3-oxo-5-alpha-steroid 4-dehydrogenase 3 / polyprenol reductase: MICPUCDRAFT_40219.
- ditrans,polycis-Polyprenal => Dolichal. Dolichal + NADP+ <=> ditrans,polycis-Polyprenal + NADPH + H+ (R13444, EC 1.3.1.94). Catalysed by 3-oxo-5-alpha-steroid 4-dehydrogenase 3 / polyprenol reductase: MICPUCDRAFT_40219.

## Interactions and regulation (reference wiring, genes placed by orthology)
- Key: -> activation, -| inhibition, => induced expression, =| repressed expression, --- binding, -+- dissociation, ..> indirect effect, -/- lost interaction, ... state change.
- MICPUCDRAFT_15822 [MAN1B] is linked to MICPUCDRAFT_18963 [MAN1A_C] (relation type not given)
- MICPUCDRAFT_18963 [MAN1A_C] is linked to MICPUCDRAFT_32201 [MGAT1] (relation type not given)
